Organism: Streptomyces abyssalis. Proteins placed by automatic annotation (unreviewed entries).

Sub-pathway: protein N(6)-(lipoyl)lysine from octanoyl-[acyl-carrier-protein]
Step 1 of 2: lipoyl(octanoyl) transferase (EC 2.3.1.181). Genes: lipB (AN215_18570, A0A1E7JKM5)
  octanoyl-[ACP] + L-lysyl-[protein] = N(6)-octanoyl-L-lysyl-[protein] + holo-[ACP] + H(+) [RHEA:17665]
Step 2 of 2: lipoyl synthase (EC 2.8.1.8). Genes: lipA (AN215_18575, A0A1E7JKJ2)
  [[Fe-S] cluster scaffold protein carrying a second [4Fe-4S](2+) cluster] + N(6)-octanoyl-L-lysyl-[protein] + 2 oxidized [2Fe-2S]-[ferredoxin] + 2 S-adenosyl-L-methionine + 4 H(+) = [[Fe-S] cluster scaffold protein] + N(6)-[(R)-dihydrolipoyl]-L-lysyl-[protein] + 4 Fe(3+) + 2 hydrogen sulfide + 2 5'-deoxyadenosine + 2 L-methionine + 2 reduced [2Fe-2S]-[ferredoxin] [RHEA:16585]

Pathway: protein lipoylation via endogenous pathway (protein modification) in Streptomyces abyssalis.
